# Predicted complex CMIP-GPR119-RILPL1-SERINC3
Organism: Homo sapiens
Complex Portal accession: CPX-10993

Components:
SERINC3 (Serine incorporator 3, UniProt Q13530)
RILPL1 (RILP-like protein 1, UniProt Q5EBL4)
CMIP (C-Maf-inducing protein, UniProt Q8IY22)
GPR119 (Glucose-dependent insulinotropic receptor, UniProt Q8TDV5)

hu.MAP: huMAP3_14357.1
Evidence: machine learning method evidence used in automatic assertion (ECO:0008004)